Pathway: Homologous recombination - Microbulbifer agarilyticus
KEGG pathway maga03440
Organism: Microbulbifer agarilyticus (Prokaryotes > Bacteria > other Gammaproteobacteria > Microbulbifer)
Derived from the reference map by orthology, which does not show that the pathway is active here.
Only part of this genome's gene assignments is listed here.
Class: Genetic Information Processing > Replication and repair

Homologous recombination (HR) is essential for the accurate repair of DNA double-strand breaks (DSBs), potentially lethal lesions. HR takes place in the late S-G2 phase of the cell cycle and involves the generation of a single-stranded region of DNA, followed by strand invasion, formation of a Holliday junction, DNA synthesis using the intact strand as a template, branch migration and resolution. It is investigated that RecA/Rad51 family proteins play a central role. The breast cancer susceptibility protein Brca2 and the RecQ helicase BLM (Bloom syndrome mutated) are tumor suppressors that maintain genome integrity, at least in part, through HR.

[Genes]
* Mag101_04025: polyribonucleotide nucleotidyltransferase [K00962; EC 2.7.7.8]
* Mag101_13900: crossover junction endodeoxyribonuclease RuvC [K01159; EC 3.1.21.10]
* Mag101_01710: replicative DNA helicase [K02314; EC 5.6.2.3]
* Mag101_01975: DNA primase [K02316; EC 2.7.7.101]
* Mag101_00305: DNA polymerase I [K02335; EC 2.7.7.7]
* Mag101_12575: DNA polymerase III subunit alpha [K02337; EC 2.7.7.7]
* Mag101_00010: DNA polymerase III subunit beta [K02338; EC 2.7.7.7]
* Mag101_12755: DNA polymerase III subunit chi [K02339; EC 2.7.7.7]
* Mag101_12910: DNA polymerase III subunit delta [K02340; EC 2.7.7.7]
* Mag101_08845: DNA polymerase III subunit delta' [K02341; EC 2.7.7.7]
* Mag101_06960: DNA polymerase III subunit epsilon [K02342; EC 2.7.7.7]
* Mag101_04090: DNA polymerase III subunit gamma/tau [K02343; EC 2.7.7.7]
* Mag101_13890: Holliday junction branch migration DNA helicase RuvB [K03551; EC 5.6.2.4]
* Mag101_00015: DNA replication/repair protein RecF [K03629]
* Mag101_06320: DNA helicase RecQ [K03654; EC 5.6.2.4]
* Mag101_17400: ATP-dependent DNA helicase RecG [K03655; EC 5.6.2.4]
* Mag101_07005: DNA/RNA helicase [K03657; EC 5.6.2.4]
* Mag101_17520: DNA helicase II [K03657; EC 5.6.2.4]
* Mag101_17035: primosomal protein N' [K04066; EC 5.6.2.4]
* Mag101_09100: DNA helicase UvrD [K16898; EC 5.6.2.4, 3.1.-.-]
* Mag101_09095: hypothetical protein [K16899; EC 5.6.2.4, 3.1.-.-]
